Sucrose biosynthesis in Marchantia polymorpha

Class: Glycan biosynthesis. Proteins placed by automatic annotation (unreviewed entries).

Sub-pathway: sucrose from D-fructose 6-phosphate and UDP-alpha-D-glucose
Step 1 of 2: sucrose-phosphate synthase (EC 2.4.1.14). Genes: MARPO_0109s0040 (A0A2R6WCN3), MARPO_0007s0253 (A0A2R6XP50)
  beta-D-fructose 6-phosphate + UDP-alpha-D-glucose = sucrose 6(F)-phosphate + UDP + H(+) [RHEA:22172]
Step 2 of 2: sucrose-phosphate phosphatase (EC 3.1.3.24). Genes: MARPO_0787s0001 (A0A2R6VYE9), MARPO_0079s0029 (A0A2R6WKY5)
  sucrose 6(F)-phosphate + H2O = sucrose + phosphate [RHEA:19289]
